Styrene degradation - Chryseobacterium oranimense
KEGG pathway cora00643
Organism: Chryseobacterium oranimense (Prokaryotes > Bacteria > Bacteroidota > Chryseobacterium)
Genes are placed on KEGG's reference pathway by orthology. The organism may not use every step.
Class: Metabolism > Xenobiotics biodegradation and metabolism

Reactions:
Homogentisate => 4-Maleylacetoacetate. Homogentisate + Oxygen <=> 4-Maleylacetoacetate (R02519, EC 1.13.11.5). Catalysed by homogentisate 1,2-dioxygenase: N0B40_10980.
4-Fumarylacetoacetate => Fumarate + Acetoacetate. Acetoacetate + Fumarate <=> 4-Fumarylacetoacetate + H2O (R01364, EC 3.7.1.2). Catalysed by fumarylacetoacetase: fahA (N0B40_11005).
